Organism: Novibacillus thermophilus. Proteins placed by automatic annotation (unreviewed entries).

Sub-pathway: adenosylcobalamin from cob(II)yrinate a,c-diamide
Step 2 of 7: corrinoid adenosyltransferase (EC 2.5.1.17). Genes: B0W44_08625 (A0A1U9K733)
  2 cob(II)alamin + reduced [electron-transfer flavoprotein] + 2 ATP = 2 adenosylcob(III)alamin + 2 triphosphate + oxidized [electron-transfer flavoprotein] + 3 H(+) [RHEA:28671]
  2 cob(II)yrinate a,c diamide + reduced [electron-transfer flavoprotein] + 2 ATP = 2 adenosylcob(III)yrinate a,c-diamide + 2 triphosphate + oxidized [electron-transfer flavoprotein] + 3 H(+) [RHEA:11528]

Pathway: adenosylcobalamin biosynthesis (cofactor biosynthesis) in Novibacillus thermophilus.
